Organism: Denitrovibrio acetiphilus DSM 12809. Proteins placed by automatic annotation (unreviewed entries).

Sub-pathway: D-glycero-alpha-D-manno-heptose 7-phosphate and D-glycero-beta-D-manno-heptose 7-phosphate from sedoheptulose 7-phosphate
Step 1 of 1: D-sedoheptulose-7-phosphate isomerase (EC 5.3.1.28). Genes: gmhA (Dacet_0259, D4H2K0)
  2 D-sedoheptulose 7-phosphate = D-glycero-alpha-D-manno-heptose 7-phosphate + D-glycero-beta-D-manno-heptose 7-phosphate [RHEA:27489]

Pathway: D-glycero-D-manno-heptose 7-phosphate biosynthesis (carbohydrate biosynthesis) in Denitrovibrio acetiphilus DSM 12809.
